Organism: Mycolicibacterium smegmatis MC2 155. Proteins placed by automatic annotation (unreviewed entries).

Other members. Genes: MSMEG_0808 (A0QQM4)

Pathway: fatty acid biosynthesis (lipid metabolism) in Mycolicibacterium smegmatis MC2 155.
